Organism: Mus musculus (translated from human by orthology)
Evidence: text mining, prediction, high-throughput screens or automatic expansion of pathway diagrams; not curated as such by hand

Text-mined or predicted regulation:
- Transcription factors without a cited paper, each regulates transcription of [this gene product]: Batf, Bcl11a, Ep300, Irf4, Jund, Mef2a, Mef2c, Nanog, Nfkb1, Rad21, Rxra, Sp1, Spi1 [ENCODE-distal]; Cebpa [ARACNe-GTEx, PAZAR, DoRothEA confidence D]; Ctcf [ENCODE-proximal, PAZAR, DoRothEA confidence D]; E2f1, Egr1, Esr1, Ets1, Foxa1, Foxp1, Gata3, Hnf4a, Mitf, Prdm14, Stat1, Tfap2c [PAZAR, DoRothEA confidence D]; Maz, Thap1, Zbtb7a, Zeb1, Zhx2, Znf263 [ReMap, DoRothEA confidence D]; Tal1 [HOCOMOCO, PAZAR, DoRothEA confidence C]

Target: Arhgap27
Identifier: A2AB59
Protein name: Rho GTPase-activating protein 27